Nucleotide Salvage Pathway in Fabibacter misakiensis SK 8
Subsystem of EMBL GEMs Fabibacter misakiensis SK 8, a genome-scale metabolic model of Fabibacter misakiensis SK 8. It holds 89 reactions and 42 genes.
The model file names no subsystems; reactions are grouped by the subsystem or pathway that their identifiers have in BiGG, VMH, KEGG or MetaCyc, so a group may be only a fragment of its pathway.

1. Adenylate kinase, EC 2.7.4.3
   AMP + ATP <=> 2 ADP  (cytosol)
   Genes: WP_069833918.1

2. Adentylate kinase (GTP), EC 2.7.4.4
   AMP + GTP <=> ADP + GDP  (cytosol)
   Genes: WP_069833918.1 or WP_069834999.1

3. ADPribose diphosphatase, EC 3.6.1.13
   ADPribose + H2O => AMP + 2 H+ + Alpha-D-Ribose 5-phosphate  (cytosol)
   Genes: WP_069835109.1

4. AMP nucleosidase, EC 3.2.2.4
   AMP + H2O => Adenine + Alpha-D-Ribose 5-phosphate  (cytosol)
   Genes: WP_069836830.1

5. Adenine deaminase, EC 3.5.4.2
   Adenine + H+ + H2O => Hypoxanthine + Ammonium  (cytosol)
   Genes: WP_069833967.1 or WP_069835699.1

6. Hypoxanthine dehydrogenase, EC 1.17.1.4
   H2O + Hypoxanthine + NAD+ => H+ + NADH + Xanthine  (cytosol)
   Genes: WP_069835416.1 or WP_069836194.1 or (WP_069835802.1 and WP_069835803.1)

7. Purine-nucleoside phosphorylase (Xanthosine), EC 2.4.2.1
   Phosphate + Xanthosine <=> Alpha-D-Ribose 1-phosphate + Xanthine  (cytosol)
   Genes: WP_069834973.1

8. Purine-nucleoside phosphorylase (Adenosine), EC 2.4.2.1
   Adenosine + Phosphate <=> Adenine + Alpha-D-Ribose 1-phosphate  (cytosol)
   Genes: WP_069834973.1

9. Purine-nucleoside phosphorylase (Deoxyadenosine), EC 2.4.2.1
   Deoxyadenosine + Phosphate <=> 2-Deoxy-D-ribose 1-phosphate + Adenine  (cytosol)
   Genes: WP_069834973.1

10. Deoxyuridine phosphorylase, EC 2.4.2.4
   Deoxyuridine + Phosphate <=> 2-Deoxy-D-ribose 1-phosphate + Uracil  (cytosol)
   Genes: WP_069834973.1

11. Purine-nucleoside phosphorylase (Deoxyguanosine), EC 2.4.2.4
   Deoxyguanosine + Phosphate <=> 2-Deoxy-D-ribose 1-phosphate + Guanine  (cytosol)
   Genes: WP_069834973.1

12. Purine-nucleoside phosphorylase (Deoxyinosine), EC 2.4.2.4
   Deoxyinosine + Phosphate <=> 2-Deoxy-D-ribose 1-phosphate + Hypoxanthine  (cytosol)
   Genes: WP_069834973.1

13. Hypoxanthine phosphoribosyltransferase (Hypoxanthine), EC 2.4.2.8
   Hypoxanthine + 5-Phospho-alpha-D-ribose 1-diphosphate => IMP + Diphosphate  (cytosol)
   Genes: WP_069833919.1

14. Purine-nucleoside phosphorylase (Inosine), EC 2.4.2.15
   Inosine + Phosphate <=> Hypoxanthine + Alpha-D-Ribose 1-phosphate  (cytosol)
   Genes: WP_069834973.1

15. Purine-nucleoside phosphorylase (Guanosine), EC 2.4.2.15
   Guanosine + Phosphate <=> Guanine + Alpha-D-Ribose 1-phosphate  (cytosol)
   Genes: WP_069834973.1

16. Guanine phosphoribosyltransferase, EC 2.4.2.8
   Guanine + 5-Phospho-alpha-D-ribose 1-diphosphate => GMP + Diphosphate  (cytosol)
   Genes: WP_069833919.1

17. Guanylate kinase (GMP:ATP), EC 2.7.4.8
   ATP + GMP <=> ADP + GDP  (cytosol)
   Genes: WP_069834999.1

18. Uracil phosphoribosyltransferase, EC 2.4.2.9
   5-Phospho-alpha-D-ribose 1-diphosphate + Uracil => Diphosphate + UMP  (cytosol)
   Genes: WP_069833775.1 or WP_069833920.1 or WP_069834644.1

19. 5'-nucleotidase (UMP), EC 3.1.3.5
   H2O + UMP => Phosphate + Uridine  (cytosol)
   Genes: WP_088124844.1

20. Uridine kinase  ATPUridine, EC 2.7.1.48
   ATP + Uridine => ADP + H+ + UMP  (cytosol)
   Genes: WP_069834782.1

21. UMP kinase, EC 2.7.4.4
   ATP + UMP <=> ADP + UDP  (cytosol)
   Genes: WP_069835021.1 or WP_069835700.1

22. Uridine kinase (GTP:Uridine), EC 2.7.1.48
   GTP + Uridine => GDP + H+ + UMP  (cytosol)
   Genes: WP_069834782.1

23. Xanthine dehydrogenase, EC 1.17.1.4
   H2O + NAD+ + Xanthine => H+ + NADH + Urate  (cytosol)
   Genes: WP_069835416.1 or WP_069836194.1 or (WP_069835802.1 and WP_069835803.1)

24. Ap4A synthetase, EC 2.7.7
   2 ATP + H+ => P1,P4-Bis(5'-adenosyl) tetraphosphate + Diphosphate  (cytosol)
   Genes: WP_069835083.1

25. Ap4A hydrolase, EC 3.6.1.41
   P1,P4-Bis(5'-adenosyl) tetraphosphate + H2O => 2 ADP + 2 H+  (cytosol)

26. ATP amine hydrolysis (spontaneous), EC 3.5.4.18
   ATP + H+ + H2O => ITP + Ammonium  (cytosol)
   Genes: none (spontaneous)

27. Adentylate kinase (ITP)
   AMP + ITP <=> ADP + IDP  (cytosol)
   Genes: WP_069833918.1

28. Nucleoside-triphosphatase (ITP), EC 3.6.1.5
   H2O + ITP => H+ + IDP + Phosphate  (cytosol)
   Genes: WP_069834442.1 or WP_069836933.1

29. Nucleoside triphosphate pyrophosphorylase (itp), EC 3.6.1.8
   H2O + ITP => H+ + IMP + Diphosphate  (cytosol)
   Genes: WP_069834235.1 or WP_069834783.1

30. Cytosine deaminase, EC 3.5.4.1
   Cytosine + H+ + H2O => Ammonium + Uracil  (cytosol)
   Genes: WP_069834557.1

31. Cytidylate kinase (CMP), EC 2.7.4.25
   ATP + CMP <=> ADP + CDP  (cytosol)
   Genes: WP_069835700.1

32. Nucleoside-diphosphate kinase (ATP:CDP), EC 2.7.4.6
   ATP + CDP <=> ADP + CTP  (cytosol)
   Genes: WP_069834787.1

33. Nucleoside-triphosphatase (CTP), EC 3.6.1.5
   CTP + H2O => CDP + H+ + Phosphate  (cytosol)
   Genes: WP_069834783.1 or WP_069836933.1

34. Pyruvate kinase(4), EC 2.7.1.40
   CDP + H+ + Phosphoenolpyruvate => CTP + Pyruvate  (cytosol)
   Genes: WP_069835427.1

35. Nucleoside triphosphate pyrophosphorylase (ctp), EC 3.6.1.8
   CTP + H2O => CMP + H+ + Diphosphate  (cytosol)
   Genes: WP_069833833.1 or WP_069834235.1

36. Ribonucleoside triphosphate reductase  CTP, EC 1.17.4.2
   CTP + Reduced thioredoxin => DCTP + H2O + Oxidized thioredoxin  (cytosol)
   Genes: WP_069835662.1

37. DCTP deaminase, EC 3.5.4.13
   DCTP + H+ + H2O => DUTP + Ammonium  (cytosol)
   Genes: WP_069835568.1

38. DUTP diphosphatase, EC 3.6.1.23
   DUTP + H2O => DUMP + H+ + Diphosphate  (cytosol)
   Genes: WP_069834235.1

39. 5'-nucleotidase (dUMP), EC 3.1.3.89
   DUMP + H2O => Deoxyuridine + Phosphate  (cytosol)
   Genes: WP_088124844.1

40. Deoxyuridine kinase (ATP:Deoxyuridine), EC 2.7.1.21
   ATP + Deoxyuridine => ADP + DUMP + H+  (cytosol)
   Genes: WP_069834123.1

41. Thymidylate synthase, EC 2.1.1.45
   DUMP + 5,10-Methylenetetrahydrofolate => 7,8-Dihydrofolate + DTMP  (cytosol)
   Genes: WP_069836764.1

42. DTMP kinase, EC 2.7.4.9
   ATP + DTMP <=> ADP + DTDP  (cytosol)

43. Nucleoside-diphosphate kinase (ATP:dTDP), EC 2.7.4.6
   ATP + DTDP <=> ADP + DTTP  (cytosol)
   Genes: WP_069834787.1

44. Nucleoside triphosphate pyrophosphorylase (dttp), EC 3.6.1.19
   DTTP + H2O => DTMP + H+ + Diphosphate  (cytosol)
   Genes: WP_069834235.1

45. 5'-nucleotidase (dTMP), EC 3.1.3.89
   DTMP + H2O => Phosphate + Thymidine  (cytosol)
   Genes: WP_088124844.1

46. Thymidine kinase (ATP:thymidine), EC 2.7.1.21
   ATP + Thymidine => ADP + DTMP + H+  (cytosol)
   Genes: WP_069834123.1

47. Uridylate kinase (dUMP), EC 2.7.4.9
   ATP + DUMP <=> ADP + DUDP  (cytosol)
   Genes: WP_069835021.1 or WP_069835700.1

48. Nucleoside-diphosphate kinase (ATP:dUDP), EC 2.7.4.6
   ATP + DUDP <=> ADP + DUTP  (cytosol)
   Genes: WP_069834787.1

49. Nucleoside-diphosphate kinase (ATP:dCDP), EC 2.7.4.6
   ATP + DCDP <=> ADP + DCTP  (cytosol)
   Genes: WP_069834787.1

50. Nucleoside triphosphate pyrophosphorylase (dctp), EC 3.6.1.65
   DCTP + H2O => DCMP + H+ + Diphosphate  (cytosol)
   Genes: WP_069833833.1 or WP_069834235.1

51. Cytidylate kinase (dCMP), EC 2.7.4.25
   ATP + DCMP <=> ADP + DCDP  (cytosol)
   Genes: WP_069835700.1

52. 5'-nucleotidase (dCMP), EC 3.1.3.89
   DCMP + H2O => Deoxycytidine + Phosphate  (cytosol)

53. Deoxycytidine deaminase, EC 3.5.4.5
   Deoxycytidine + H+ + H2O => Deoxyuridine + Ammonium  (cytosol)
   Genes: WP_069835587.1

54. Ribonucleoside-diphosphate reductase (CDP), EC 1.17.4.1
   CDP + Reduced thioredoxin => DCDP + H2O + Oxidized thioredoxin  (cytosol)
   Genes: WP_069835758.1 or (WP_069834735.1 and WP_069834736.1) or (WP_069834735.1 and WP_069834736.1 and WP_069835662.1)

55. Guanosine kinase, EC 2.7.1.73
   ATP + Guanosine => ADP + GMP + H+  (cytosol)
   Genes: WP_069833509.1

56. GTP amine hydrolysis (spontaneous)
   GTP + H+ + H2O => Ammonium + XTP  (cytosol)
   Genes: none (spontaneous)

57. Nucleoside triphosphate pyrophosphorylase (xtp), EC 3.6.1.66
   H2O + XTP => H+ + Diphosphate + Xanthosine 5'-phosphate  (cytosol)
   Genes: WP_069834783.1

58. Insosine kinase, EC 2.7.1.73
   ATP + Inosine => ADP + H+ + IMP  (cytosol)
   Genes: WP_069833509.1

59. Nucleoside-diphosphate kinase (ATP:GDP), EC 2.7.4.6
   ATP + GDP <=> ADP + GTP  (cytosol)
   Genes: WP_069834787.1

60. Nucleoside-diphosphate kinase (ATP:UDP), EC 2.7.4.6
   ATP + UDP <=> ADP + UTP  (cytosol)
   Genes: WP_069834787.1

61. Nucleoside triphosphate pyrophosphorylase (utp), EC 3.6.1.8
   H2O + UTP => H+ + Diphosphate + UMP  (cytosol)
   Genes: WP_069834235.1

62. Ribonucleoside triphosphate reductase  UTP, EC 1.17.4.2
   Reduced thioredoxin + UTP => DUTP + H2O + Oxidized thioredoxin  (cytosol)
   Genes: WP_069835662.1

63. Nicotinate-nucleotide adenylyltransferase, EC 2.7.7.18
   ATP + H+ + Nicotinate D-ribonucleotide <=> Deamino-NAD+ + Diphosphate  (cytosol)
   Genes: WP_069835000.1

64. 5'-nucleotidase (CMP), EC 3.1.3.91
   CMP + H2O => Cytidine + Phosphate  (cytosol)
   Genes: WP_069835565.1

65. Cytidine deaminase, EC 3.5.4.5
   Cytidine + H+ + H2O => Ammonium + Uridine  (cytosol)
   Genes: WP_069835587.1

66. ATP:cytidine 5'-phosphotransferase, EC 2.7.1.48
   ATP + Cytidine => ADP + CMP + H+  (cytosol)
   Genes: WP_069834782.1

67. Cytidine kinase (GTP), EC 2.7.1.48
   Cytidine + GTP => CMP + GDP + H+  (cytosol)
   Genes: WP_069834782.1

68. 5'-nucleotidase (AMP), EC 3.1.3.5
   AMP + H2O => Adenosine + Phosphate  (cytosol)
   Genes: WP_069835565.1

69. Adenosine kinase, EC 2.7.1.74
   Adenosine + ATP => ADP + AMP + H+  (cytosol)
   Genes: WP_069833509.1 or WP_069833918.1 or WP_069835847.1

70. Nucleoside-triphosphatase (GTP), EC 3.6.5.6
   GTP + H2O => GDP + H+ + Phosphate  (cytosol)
   Genes: WP_069834783.1 or WP_069836933.1

71. Nucleoside triphosphate pyrophosphorylase (gtp), EC 3.6.1.8
   GTP + H2O => GMP + H+ + Diphosphate  (cytosol)
   Genes: WP_069834235.1

72. Nucleoside triphosphate pyrophosphorylase (atp), EC 3.6.1.8
   ATP + H2O => AMP + H+ + Diphosphate  (cytosol)
   Genes: WP_069834235.1

73. Pyruvate kinase(2), EC 2.7.1.40
   H+ + Phosphoenolpyruvate + UDP => Pyruvate + UTP  (cytosol)
   Genes: WP_069835427.1

74. Pyruvate kinase(3), EC 2.7.1.40
   GDP + H+ + Phosphoenolpyruvate => GTP + Pyruvate  (cytosol)
   Genes: WP_069835427.1

75. Ribonucleoside-diphosphate reductase (ADP), EC 1.17.4.1
   ADP + Reduced thioredoxin => DADP + H2O + Oxidized thioredoxin  (cytosol)
   Genes: WP_069835758.1 or (WP_069834735.1 and WP_069834736.1) or (WP_069834735.1 and WP_069834736.1 and WP_069835662.1)

76. Deoxyadenylate kinase, EC 2.7.4.3
   ATP + DAMP <=> ADP + DADP  (cytosol)
   Genes: WP_069833918.1 or WP_069836682.1

77. Nucleoside-diphosphate kinase (ATP:dADP), EC 2.7.4.6
   ATP + DADP <=> ADP + DATP  (cytosol)
   Genes: WP_069834787.1

78. DATP amine hydrolysis (spontaneous)
   DATP + H+ + H2O => DITP + Ammonium  (cytosol)
   Genes: none (spontaneous)

79. Nucleoside triphosphate pyrophosphorylase (ditp), EC 3.6.1.66
   DITP + H2O => DIMP + H+ + Diphosphate  (cytosol)
   Genes: WP_069834235.1 or WP_069834783.1

80. 5'-nucleotidase (dIMP)
   DIMP + H2O => Deoxyinosine + Phosphate  (cytosol)

81. Nucleoside triphosphate pyrophosphorylase (datp), EC 3.6.1.19
   DATP + H2O => DAMP + H+ + Diphosphate  (cytosol)
   Genes: WP_069834235.1

82. Ribonucleoside-diphosphate reductase (GDP), EC 1.17.4.1
   GDP + Reduced thioredoxin => DGDP + H2O + Oxidized thioredoxin  (cytosol)
   Genes: WP_069835758.1 or (WP_069834735.1 and WP_069834736.1) or (WP_069834735.1 and WP_069834736.1 and WP_069835662.1)

83. Deoxyguanylate kinase (dGMP:ATP), EC 2.7.4.8
   ATP + DGMP <=> ADP + DGDP  (cytosol)
   Genes: WP_069834999.1

84. Nucleoside-diphosphate kinase (ATP:dGDP), EC 2.7.4.6
   ATP + DGDP <=> ADP + DGTP  (cytosol)
   Genes: WP_069834787.1

85. Nucleoside triphosphate pyrophosphorylase (dgtp), EC 3.6.1.19
   DGTP + H2O => DGMP + H+ + Diphosphate  (cytosol)
   Genes: WP_069834235.1

86. Nucleoside triphosphate tripolyhydrolase, EC 3.1.5.1
   DGTP + H2O => Deoxyguanosine + Inorganic triphosphate  (cytosol)
   Genes: WP_069834197.1

87. Ribonucleoside-diphosphate reductase (UDP), EC 1.17.4.1
   Reduced thioredoxin + UDP => DUDP + H2O + Oxidized thioredoxin  (cytosol)
   Genes: WP_069835758.1 or (WP_069834735.1 and WP_069834736.1) or (WP_069834735.1 and WP_069834736.1 and WP_069835662.1)

88. Ribonucleoside triphosphate reductase  ATP, EC 1.17.4.2
   ATP + Reduced thioredoxin => DATP + H2O + Oxidized thioredoxin  (cytosol)
   Genes: WP_069835662.1

89. Ribonucleoside triphosphate reductase  GTP, EC 1.17.4.2
   GTP + Reduced thioredoxin => DGTP + H2O + Oxidized thioredoxin  (cytosol)
   Genes: WP_069835662.1